L-ascorbate biosynthesis via UDP-alpha-D-glucuronate pathway in Calidris pygmaea

Class: Cofactor biosynthesis. Proteins placed by automatic annotation (unreviewed entries).

Sub-pathway: L-ascorbate from UDP-alpha-D-glucuronate
Step 4 of 4: L-gulonolactone oxidase (EC 1.1.3.8). Genes: ENSCPGG00000004032.1 (A0A8C3JCB2)
  L-gulono-1,4-lactone + O2 = L-ascorbate + H2O2 + H(+) [RHEA:32363]
